A KEGG organism pathway
Organism: Paenibacillus odorifer (Prokaryotes > Bacteria > Bacilli > Paenibacillus)
Projected from a reference pathway through KEGG orthologs, so not all of it need apply to this organism.

Reactions:
L-Aspartate => 4-Phospho-L-aspartate. ATP + L-Aspartate <=> ADP + 4-Phospho-L-aspartate (R00480, EC 2.7.2.4). Catalysed by aspartate kinase: PODO_18175, PODO_21635.
Sulfate => Adenylyl sulfate. ATP + Sulfate <=> Diphosphate + Adenylyl sulfate (R00529, EC 2.7.7.4). Catalysed by sulfate adenylyltransferase: sat (PODO_27640).
Pyruvate + L-Aspartate 4-semialdehyde => (2S,4S)-4-Hydroxy-2,3,4,5-tetrahydrodipicolinate. L-Aspartate 4-semialdehyde + Pyruvate <=> (2S,4S)-4-Hydroxy-2,3,4,5-tetrahydrodipicolinate + H2O (R10147, EC 4.3.3.7). Catalysed by 4-hydroxy-tetrahydrodipicolinate synthase: PODO_18045, PODO_18170.
(2S,4S)-4-Hydroxy-2,3,4,5-tetrahydrodipicolinate => 2,3,4,5-Tetrahydrodipicolinate. 2,3,4,5-Tetrahydrodipicolinate + NAD+ + H2O <=> (2S,4S)-4-Hydroxy-2,3,4,5-tetrahydrodipicolinate + NADH + H+ (R04198, EC 1.17.1.8). Catalysed by 4-hydroxy-tetrahydrodipicolinate reductase: PODO_20465.
(2S,4S)-4-Hydroxy-2,3,4,5-tetrahydrodipicolinate => 2,3,4,5-Tetrahydrodipicolinate. 2,3,4,5-Tetrahydrodipicolinate + NADP+ + H2O <=> (2S,4S)-4-Hydroxy-2,3,4,5-tetrahydrodipicolinate + NADPH + H+ (R04199, EC 1.17.1.8). Catalysed by 4-hydroxy-tetrahydrodipicolinate reductase: PODO_20465.

Other genes on the map:
PODO_12725: aspartate-semialdehyde dehydrogenase [K00133; EC 1.2.1.11]

The pathway described above: Monobactam biosynthesis - Paenibacillus odorifer
KEGG pathway pod00261
Class: Metabolism > Biosynthesis of other secondary metabolites

Monobactams are beta-lactam antibiotics containing a monocyclic beta-lactam nucleus, which is structurally different from penicillin and cephalosporin core structures with another fused ring. This diagram shows biosynthesis of nocardicin A, a naturally occurring monobactam, via the pentapeptide formed by condensation of L-4-hydroxyphenylglycine (L-pHPG), L-arginine and L-serine. Other naturally occurring monobactams are also shown but the biosynthetic pathway is not yet fully characterized. Sulfazecin and other 3-aminomonobactamic acid derivatives are derived from serine or threonine, and tabtoxinine-beta-lactam is a phytotoxin. Aztreonam, a synthetic monobactam originally isolated as SQ 26,180 from Chromobacterium violaceum, is the first clinically used monobactam.
